Organism: Olea europaea
Source: MapMan bin assignment (PLAZA 5.0)

Phosphatidylinositol kinase component (2):
Oeu028915.2, Oeu025303.1

Regulatory component RAPTOR (1):
Oeu057979.2

Regulatory component LST8 (2):
Oeu018009.1, Oeu064319.1

MapMan bin: Multi-process regulation > TOR (Target Of Rapamycin) signalling > TORC complex
Identifier: 27.10.1
Parent bin: Multi-process regulation > TOR (Target Of Rapamycin) signalling
Child terms with annotated genes: Multi-process regulation > TOR (Target Of Rapamycin) signalling > TORC complex > phosphatidylinositol kinase component TOR (2); Multi-process regulation > TOR (Target Of Rapamycin) signalling > TORC complex > regulatory component RAPTOR (1); Multi-process regulation > TOR (Target Of Rapamycin) signalling > TORC complex > regulatory component LST8 (2)
